Pathway: Glycosylphosphatidylinositol (GPI)-anchor biosynthesis - Struthio camelus australis (South African ostrich)
KEGG pathway scam00563
Organism: Struthio camelus australis (South African ostrich) (Eukaryotes > Animals > Birds > Palaeognathae)
Projected from a reference pathway through KEGG orthologs, so not all of it need apply to this organism.
Class: Metabolism > Glycan biosynthesis and metabolism

Cell surface proteins can be attached to the cell membrane via the glycolipid structure called glycosylphosphatidylinositol (GPI) anchor. Hundreds of GPI-anchored proteins have been identified in many eukaryotes ranging from protozoa and fungi to mammals. All protein-linked GPI anchors share a common core structure, characterized by the substructure Man (a1-4) GlcN (a1-6) myo-inositol-1P-lipid. Biosynthesis of GPI anchors proceeds in three stages: (i) preassembly of a GPI precursor in the ER membrane, (ii) attachment of the GPI to the C-terminus of a newly synthesized protein in the lumen of the ER, and (iii) lipid remodeling and/or carbohydrate side-chain modifications in the ER and the Golgi. Defects of GPI anchor biosynthesis gene result in a genetic disorder, paroxysmal nocturnal hemoglobinuria.

GPI-anchor biosynthesis, core oligosaccharide (module M00065, complete in this genome):
1) 1-Phosphatidyl-D-myo-inositol => (GlcNAc)1 (Ino-P)1. UDP-N-acetyl-D-glucosamine + 1-Phosphatidyl-D-myo-inositol <=> UDP + G00143 (R05916, EC 2.4.1.198). Catalysed by phosphatidylinositol N-acetylglucosaminyltransferase subunit A: PIGA (104140468); phosphatidylinositol N-acetylglucosaminyltransferase subunit H: PIGH (104140243); phosphatidylinositol N-acetylglucosaminyltransferase subunit C: PIGC (104142695); phosphatidylinositol N-acetylglucosaminyltransferase subunit Q: PIGQ (104142240); phosphatidylinositol N-acetylglucosaminyltransferase subunit P: PIGP (104139432); dolichol phosphate-mannose biosynthesis regulatory protein: DPM2 (104139024); phosphatidylinositol N-acetylglucosaminyltransferase subunit Y: PIGY (104143804).
2) (GlcNAc)1 (Ino-P)1 => (GlcN)1 (Ino-P)1. G00143 + H2O <=> G00144 + Acetate (R05917, EC 3.5.1.89). Catalysed by N-acetylglucosaminylphosphatidylinositol deacetylase: PIGL (104142843).
3) (GlcN)1 (Ino-P)1 => (GlcN)1 (Ino(acyl)-P)1. G00144 + Palmitoyl-CoA <=> G00145 + CoA (R05918, EC 2.3.-.-). Catalysed by glucosaminylphosphatidylinositol acyltransferase: PIGW (104142761).
4) (GlcN)1 (Ino(acyl)-P)1 => (GlcN)1 (Ino(acyl)-P)1 (Man)1. Dolichyl phosphate D-mannose + G00145 <=> Dolichyl phosphate + G00146 (R05919, EC 2.4.1.-). Catalysed by GPI mannosyltransferase 1 subunit M: PIGM (104148109); GPI mannosyltransferase 1 subunit X: PIGX (104138960).
5) (GlcN)1 (Ino(acyl)-P)1 (Man)1 <=> (GlcN)1 (Ino(acyl)-P)1 (Man)2. G00146 + Dolichyl phosphate D-mannose <=> G13128 + Dolichyl phosphate (R12350, EC 2.4.1.-). Catalysed by GPI mannosyltransferase 2: PIGV (104148988).
6) (GlcN)1 (Ino(acyl)-P)1 (Man)2 <=> (GlcN)1 (Ino(acyl)-P)1 (Man)2 (EtN)1 (P)1. G13128 + Phosphatidylethanolamine <=> G00148 + 1,2-Diacyl-sn-glycerol (R12351, EC 2.7.-.-). Catalysed by GPI ethanolamine phosphate transferase 1: PIGN (104153867).
7) (GlcN)1 (Ino(acyl)-P)1 (Man)2 (EtN)1 (P)1 => (GlcN)1 (Ino(acyl)-P)1 (Man)3 (EtN)1 (P)1. Dolichyl phosphate D-mannose + G00148 <=> Dolichyl phosphate + G00149 (R05922, EC 2.4.1.-). Catalysed by GPI mannosyltransferase 3: PIGB (104148296).
8) (GlcN)1 (Ino(acyl)-P)1 (Man)3 (EtN)1 (P)1 => (GlcN)1 (Ino(acyl)-P)1 (Man)3 (EtN)2 (P)2. Phosphatidylethanolamine + G00149 <=> 1,2-Diacyl-sn-glycerol + G13044 (R08107, EC 2.7.-.-). Catalysed by GPI ethanolamine phosphate transferase 2/3 subunit F: PIGF (104144987); GPI ethanolamine phosphate transferase 3 subunit O: PIGO (104150893).
9) (GlcN)1 (Ino(acyl)-P)1 (Man)3 (EtN)2 (P)2 => (GlcN)1 (Ino(acyl)-P)1 (Man)3 (EtN)3 (P)3. Phosphatidylethanolamine + G13044 <=> 1,2-Diacyl-sn-glycerol + G13152 (R12702, EC 2.7.-.-). Catalysed by GPI ethanolamine phosphate transferase 2/3 subunit F: PIGF; ethanolamine phosphate transferase 2 subunit G: PIGG (104152292).

GPI-anchor remodeling (module M00983, partly present):
1) C22970 => C22971. C22970 + H2O <=> C22971 + Hexadecanoic acid (R13398, EC 3.-.-.-). Catalysed by GPI inositol-deacylase: PGAP1 (104148361).
2) C22971 => C22963. C22971 + H2O <=> C22963 + Ethanolamine phosphate (R13399, EC 3.1.-.-). Catalysed by ethanolamine phosphate phosphodiesterase: MPPE1 (104151302).
3) C22963 => C22964. Reaction R13394. No gene is listed for this step.
4) C22964 => C22965. C22964 + Stearoyl-CoA <=> C22965 + CoA (R13396, EC 2.3.1.-). Catalysed by post-GPI attachment to proteins factor 2: PGAP2 (104142516).

Further reactions:
  (GlcN)1 (Ino-P)1 => 6-(alpha-D-glucosaminyl)-1D-myo-inositol. G00144 + H2O <=> 6-(alpha-D-glucosaminyl)-1D-myo-inositol + Phosphatidate (R06623, EC 3.1.4.50). Catalysed by glycosylphosphatidylinositol phospholipase D: GPLD1 (104153090).
  Dolichyl phosphate D-mannose + (GlcN)1 (Ino(acyl)-P)1 (Man)3 (EtN)1 (P)1 => (GlcN)1 (Ino(acyl)-P)1 (Man)4 (EtN)1 (P)1. Dolichyl phosphate D-mannose + G00149 <=> Dolichyl phosphate + G00140 (R07129, EC 2.4.1.-). Catalysed by GPI mannosyltransferase 4: PIGZ (104153216).
  (GlcN)1 (Ino(acyl)-P)1 (Man)4 (EtN)1 (P)1 + Phosphatidylethanolamine => (GlcN)1 (Ino(acyl)-P)1 (Man)4 (EtN)2 (P)2. Phosphatidylethanolamine + G00140 <=> 1,2-Diacyl-sn-glycerol + G00141 (R05923, EC 2.7.-.-). Catalysed by GPI ethanolamine phosphate transferase 2/3 subunit F: PIGF; GPI ethanolamine phosphate transferase 3 subunit O: PIGO.
  (GlcN)1 (Ino(acyl)-P)1 (Man)4 (EtN)2 (P)2 + Phosphatidylethanolamine => (GlcN)1 (Ino(acyl)-P)1 (Man)4 (EtN)3 (P)3. Phosphatidylethanolamine + G00141 <=> 1,2-Diacyl-sn-glycerol + G00151 (R05924, EC 2.7.-.-). Catalysed by GPI ethanolamine phosphate transferase 2/3 subunit F: PIGF; ethanolamine phosphate transferase 2 subunit G: PIGG.
  C22972 => Hexadecanoic acid + C22966. C22972 + H2O <=> C22966 + Hexadecanoic acid (R12687, EC 3.-.-.-). Catalysed by GPI inositol-deacylase: PGAP1.

Other genes on the map:
  PIGK (104141470): LOW QUALITY PROTEIN: GPI-anchor transamidase [K05290]
  PIGT (104141740): GPI transamidase component PIG-T [K05292]
  PIGU (104146955): phosphatidylinositol glycan anchor biosynthesis class U protein [K05293]

Modules complete in this genome:
  GPI-anchor biosynthesis, core oligosaccharide (M00065)
